Organism: Physcomitrium patens
Source: MapMan bin assignment (PLAZA 5.0)

Phosphorylation (8):
LOC112295256, LOC112290947, LOC112284861, LOC112288503, Pp3c17_18900, LOC112280004, Pp3c8_6536, Pp3c8_6520

Dephosphorylation (3):
- LOC112293699 (phosphoglucan phosphatase DSP4, amyloplastic)
- LOC112293800 (phosphoglucan phosphatase LSF1, chloroplastic)
- LOC112283485 (phosphoglucan phosphatase DSP4, amyloplastic)

Hydrolysis and phosphorolysis (21):
LOC112273235, LOC112273382, LOC112274263, LOC112274906, LOC112275023, LOC112277021, LOC112277431, LOC112280606, LOC112280869, LOC112282491, LOC112283391, LOC112283656, LOC112283720, LOC112283876, LOC112285345, LOC112289035, LOC112290588, LOC112290645, LOC112293647, Pp3c17_1120, Pp3c1_12800

Sugar translocation (6):
LOC112275611 LOC112276419 LOC112277325 LOC112283555 LOC112295364 Pp3c24_840

Maltose (3):
- LOC112277884 (uncharacterized LOC112277884)
- LOC112283731 (uncharacterized LOC112283731)
- LOC112292049 (4-alpha-glucanotransferase DPE2)

MapMan bin: Carbohydrate metabolism > starch metabolism > degradation
Identifier: 3.2.3
Parent bin: Carbohydrate metabolism > starch metabolism
Child terms with annotated genes: Carbohydrate metabolism > starch metabolism > degradation > phosphorylation (8); Carbohydrate metabolism > starch metabolism > degradation > dephosphorylation (3); Carbohydrate metabolism > starch metabolism > degradation > hydrolysis and phosphorolysis (21); Carbohydrate metabolism > starch metabolism > degradation > sugar translocation (6); Carbohydrate metabolism > starch metabolism > degradation > maltose metabolism (3)
